Organism: Halocalculus aciditolerans. Proteins placed by automatic annotation (unreviewed entries).

Sub-pathway: 5-aminolevulinate from L-glutamyl-tRNA(Glu)
Step 1 of 2: glutamyl-tRNA reductase (EC 1.2.1.70). Genes: hemA (GCM10009039_06920, A0A830F3E9)
  (S)-4-amino-5-oxopentanoate + tRNA(Glu) + NADP(+) = L-glutamyl-tRNA(Glu) + NADPH + H(+) [RHEA:12344]
Step 2 of 2: glutamate-1-semialdehyde 2,1-aminomutase (EC 5.4.3.8). Genes: hemL (GCM10009039_02170, A0A830FEM4)
  (S)-4-amino-5-oxopentanoate = 5-aminolevulinate [RHEA:14265]

Sub-pathway: coproporphyrinogen-III from 5-aminolevulinate
Step 1 of 4: porphobilinogen synthase (EC 4.2.1.24). Genes: GCM10009039_02200 (A0A830F7R3)
  2 5-aminolevulinate = porphobilinogen + 2 H2O + H(+) [RHEA:24064]

Pathway: protoporphyrin-IX biosynthesis (porphyrin-containing compound metabolism) in Halocalculus aciditolerans.
